A KEGG organism pathway
Organism: Flavobacterium sp. GSB-24 (Prokaryotes > Bacteria > Bacteroidota > Flavobacterium)
The steps and any description are KEGG's general ones. This genome's genes are matched to them by orthology.
Only part of this genome's gene assignments is listed here.

Genes
- rplA (FLGSB24_17690): large subunit ribosomal protein L1 [K02863]
- rplJ (FLGSB24_17700): large subunit ribosomal protein L10 [K02864]
- rplK (FLGSB24_17680): large subunit ribosomal protein L11 [K02867]
- rplN (FLGSB24_03660): large subunit ribosomal protein L14 [K02874]
- rplO (FLGSB24_03570): large subunit ribosomal protein L15 [K02876]
- rplP (FLGSB24_03690): large subunit ribosomal protein L16 [K02878]
- rplQ (FLGSB24_03500): large subunit ribosomal protein L17 [K02879]
- rplR (FLGSB24_03600): large subunit ribosomal protein L18 [K02881]
- rplT (FLGSB24_00230): large subunit ribosomal protein L20 [K02887]
- rplV (FLGSB24_03710): large subunit ribosomal protein L22 [K02890]
- rplW (FLGSB24_03740): large subunit ribosomal protein L23 [K02892]
- rplX (FLGSB24_03650): large subunit ribosomal protein L24 [K02895]
- rplY (FLGSB24_09990): large subunit ribosomal protein L25 [K02897]
- rpmA (FLGSB24_13890): large subunit ribosomal protein L27 [K02899]
- rpmB (FLGSB24_43110): large subunit ribosomal protein L28 [K02902]
- rpmC (FLGSB24_03680): large subunit ribosomal protein L29 [K02904]
- rplC (FLGSB24_03760): large subunit ribosomal protein L3 [K02906]
- rpmD (FLGSB24_03580): large subunit ribosomal protein L30 [K02907]
- rpmE (FLGSB24_01010): large subunit ribosomal protein L31 [K02909]
- rpmF (FLGSB24_05740): large subunit ribosomal protein L32 [K02911]
- rpmG (FLGSB24_43100): large subunit ribosomal protein L33 [K02913]
- rpmI (FLGSB24_00220): large subunit ribosomal protein L35 [K02916]
- rplE (FLGSB24_03640): large subunit ribosomal protein L5 [K02931]
- rplL (FLGSB24_17710): large subunit ribosomal protein L7/L12 [K02935]
- rplI (FLGSB24_26140): large subunit ribosomal protein L9 [K02939]
- rpsA (FLGSB24_32800): small subunit ribosomal protein S1 [K02945]
- rpsK (FLGSB24_03530): small subunit ribosomal protein S11 [K02948]
- rpsL (FLGSB24_03800): small subunit ribosomal protein S12 [K02950]
- rpsM (FLGSB24_03540): small subunit ribosomal protein S13 [K02952]
- rpsN (FLGSB24_03630): small subunit ribosomal protein S14 [K02954]
- rpsO (FLGSB24_12960): small subunit ribosomal protein S15 [K02956]
- rpsP (FLGSB24_11570): small subunit ribosomal protein S16 [K02959]
- rpsQ (FLGSB24_03670): small subunit ribosomal protein S17 [K02961]
- rpsR (FLGSB24_26130): small subunit ribosomal protein S18 [K02963]
- rpsS (FLGSB24_03720): small subunit ribosomal protein S19 [K02965]
- rpsB (FLGSB24_14580): small subunit ribosomal protein S2 [K02967]
- rpsU (FLGSB24_17620): small subunit ribosomal protein S21 [K02970]
- rpsC (FLGSB24_03700): small subunit ribosomal protein S3 [K02982]
- rpsD (FLGSB24_03520): small subunit ribosomal protein S4 [K02986]
- rpsE (FLGSB24_03590): small subunit ribosomal protein S5 [K02988]
- rpsF (FLGSB24_26120): small subunit ribosomal protein S6 [K02990]
- rpsG (FLGSB24_03790): small subunit ribosomal protein S7 [K02992]
- rpsH (FLGSB24_03620): small subunit ribosomal protein S8 [K02994]
- rpsI (FLGSB24_14590): small subunit ribosomal protein S9 [K02996]
- FLGSB24_22540: small subunit ribosomal protein aS21 [K07580]

Name of this pathway: Ribosome - Flavobacterium sp. GSB-24
KEGG pathway flf03010
Class: Genetic Information Processing > Translation
